EMBL GEMs Acidovorax valerianellae DSM 16619: Pentose phosphate pathway
Organism: Acidovorax valerianellae DSM 16619
12 reactions and 10 genes.
The model file names no subsystems; reactions are grouped by the subsystem or pathway that their identifiers have in BiGG, VMH, KEGG or MetaCyc, so a group may be only a fragment of its pathway.

1. Sedoheptulose 1,7-bisphosphate D-glyceraldehyde-3-phosphate-lyase, EC 4.1.2.13
   Sedoheptulose 1,7-bisphosphate <-> Dihydroxyacetone phosphate + D-Erythrose 4-phosphate  (cytosol)
   Genes: WP_092742855.1

2. Transaldolase, EC 2.2.1.2
   Glyceraldehyde 3-phosphate + Sedoheptulose 7-phosphate <-> D-Erythrose 4-phosphate + D-Fructose 6-phosphate  (cytosol)
   Genes: WP_092743395.1

3. Transketolase, EC 2.2.1.1
   D-Erythrose 4-phosphate + D-Xylulose 5-phosphate <-> D-Fructose 6-phosphate + Glyceraldehyde 3-phosphate  (cytosol)
   Genes: WP_092742822.1

4. Transketolase, EC 2.2.1.1
   Alpha-D-Ribose 5-phosphate + D-Xylulose 5-phosphate <-> Glyceraldehyde 3-phosphate + Sedoheptulose 7-phosphate  (cytosol)
   Genes: WP_092742822.1

5. Glucose 6-phosphate dehydrogenase, EC 1.1.1.49
   D-Glucose 6-phosphate + NADP+ <-> 6-phospho-D-glucono-1,5-lactone + H+ + NADPH  (cytosol)
   Genes: WP_092743397.1

6. 6-phosphogluconolactonase, EC 3.1.1.31
   6-phospho-D-glucono-1,5-lactone + H2O -> 6-Phospho-D-gluconate + H+  (cytosol)
   Genes: WP_092740021.1

7. 6-phosphogluconate dehydratase, EC 4.2.1.12
   6-Phospho-D-gluconate -> 2-Dehydro-3-deoxy-D-gluconate 6-phosphate + H2O  (cytosol)
   Genes: WP_092739092.1

8. 2-dehydro-3-deoxy-phosphogluconate aldolase, EC 4.1.2.55
   2-Dehydro-3-deoxy-D-gluconate 6-phosphate -> Glyceraldehyde 3-phosphate + Pyruvate  (cytosol)
   Genes: WP_092739090.1

9. Glucose 6 phosphate isomerase, EC 5.3.1.9
   D-Glucose 6-phosphate <-> Beta D glucose 6 phosphate  (cytosol)
   Genes: WP_092743393.1

10. Beta-D-Glucose-6-phosphate NADP+ 1-oxoreductase, EC 1.1.1.49
   NADP+ + Beta D glucose 6 phosphate -> 6-phospho-D-glucono-1,5-lactone + H+ + NADPH  (cytosol)
   Genes: WP_092743397.1

11. Ribose-5-phosphate isomerase, EC 5.3.1.6
   Alpha-D-Ribose 5-phosphate <-> D-Ribulose 5-phosphate  (cytosol)
   Genes: WP_092739236.1

12. Ribulose 5-phosphate 3-epimerase, EC 5.1.3.1
   D-Ribulose 5-phosphate <-> D-Xylulose 5-phosphate  (cytosol)
   Genes: WP_092745201.1

Genes: WP_092739090.1, WP_092739092.1, WP_092742855.1, WP_092743397.1, WP_092743393.1, WP_092740021.1, WP_092745201.1, WP_092739236.1, WP_092743395.1, WP_092742822.1